Pathway: Valine, leucine and isoleucine biosynthesis - Thalassospira tepidiphila
KEGG pathway ttb00290
Organism: Thalassospira tepidiphila (Prokaryotes > Bacteria > Alphaproteobacteria > Thalassospira)
Derived from the reference map by orthology, which does not show that the pathway is active here.
Only part of this genome's gene assignments is listed here.
Class: Metabolism > Amino acid metabolism

[Valine/isoleucine biosynthesis, pyruvate => valine / 2-oxobutanoate => isoleucine (module M00019, complete in this genome)]
1) Pyruvate => (S)-2-Acetolactate. (S)-2-Acetolactate + CO2 <=> 2 Pyruvate (R00226, EC 2.2.1.6). Catalysed by acetolactate synthase I/II/III large subunit: MACH01_27750; acetolactate synthase I/III small subunit: ilvH (MACH01_27760).
2) (S)-2-Acetolactate <=> 3-Hydroxy-3-methyl-2-oxobutanoic acid (R05071, EC 1.1.1.86). Catalysed by ketol-acid reductoisomerase: ilvC (MACH01_27770).
3) 3-Hydroxy-3-methyl-2-oxobutanoic acid <=> (R)-2,3-Dihydroxy-3-methylbutanoate. (R)-2,3-Dihydroxy-3-methylbutanoate + NADP+ <=> 3-Hydroxy-3-methyl-2-oxobutanoic acid + NADPH + H+ (R04440, EC 1.1.1.86). Catalysed by ketol-acid reductoisomerase: ilvC.
Alternative to steps 2-3: (S)-2-Acetolactate => (R)-2,3-Dihydroxy-3-methylbutanoate. (R)-2,3-Dihydroxy-3-methylbutanoate + NADP+ <=> (S)-2-Acetolactate + NADPH + H+ (R04439, EC 1.1.1.86). Catalysed by ketol-acid reductoisomerase: ilvC.
4) (R)-2,3-Dihydroxy-3-methylbutanoate => 3-Methyl-2-oxobutanoic acid. (R)-2,3-Dihydroxy-3-methylbutanoate <=> 3-Methyl-2-oxobutanoic acid + H2O (R04441, EC 4.2.1.9). Catalysed by dihydroxy-acid dehydratase: ilvD_1 (MACH01_21980).
5) 3-Methyl-2-oxobutanoic acid => L-Valine. L-Valine + 2-Oxoglutarate <=> 3-Methyl-2-oxobutanoic acid + L-Glutamate (R01214, EC 2.6.1.42). Catalysed by branched-chain amino acid aminotransferase: MACH01_09600.
6) New starting compound: 2-Oxobutanoate => (S)-2-Aceto-2-hydroxybutanoate. Pyruvate + 2-Oxobutanoate <=> (S)-2-Aceto-2-hydroxybutanoate + CO2 (R08648, EC 2.2.1.6). Catalysed by acetolactate synthase I/II/III large subunit: MACH01_27750; acetolactate synthase I/III small subunit: ilvH.
7) (S)-2-Aceto-2-hydroxybutanoate <=> (R)-3-Hydroxy-3-methyl-2-oxopentanoate (R05069, EC 1.1.1.86). Catalysed by ketol-acid reductoisomerase: ilvC.
8) (R)-3-Hydroxy-3-methyl-2-oxopentanoate <=> (R)-2,3-Dihydroxy-3-methylpentanoate. (R)-2,3-Dihydroxy-3-methylpentanoate + NADP+ <=> (R)-3-Hydroxy-3-methyl-2-oxopentanoate + NADPH + H+ (R05068, EC 1.1.1.86). Catalysed by ketol-acid reductoisomerase: ilvC.
9) (R)-2,3-Dihydroxy-3-methylpentanoate => (S)-3-Methyl-2-oxopentanoic acid. (R)-2,3-Dihydroxy-3-methylpentanoate <=> (S)-3-Methyl-2-oxopentanoic acid + H2O (R05070, EC 4.2.1.9). Catalysed by dihydroxy-acid dehydratase: ilvD_1.
10) (S)-3-Methyl-2-oxopentanoic acid => L-Isoleucine. L-Isoleucine + 2-Oxoglutarate <=> (S)-3-Methyl-2-oxopentanoic acid + L-Glutamate (R02199, EC 2.6.1.42). Catalysed by branched-chain amino acid aminotransferase: MACH01_09600.

[Leucine biosynthesis, 2-oxoisovalerate => 2-oxoisocaproate (module M00432, complete in this genome)]
1) 3-Methyl-2-oxobutanoic acid + Acetyl-CoA => alpha-Isopropylmalate. alpha-Isopropylmalate + CoA <=> Acetyl-CoA + 3-Methyl-2-oxobutanoic acid + H2O (R01213, EC 2.3.3.13). Catalysed by 2-isopropylmalate synthase: leuA (MACH01_25350).
2) alpha-Isopropylmalate <=> (2R,3S)-3-Isopropylmalate. alpha-Isopropylmalate <=> 2-Isopropylmaleate + H2O (R03968, EC 4.2.1.33). Catalysed by 3-isopropylmalate/(R)-2-methylmalate dehydratase large subunit: leuC (MACH01_03080); 3-isopropylmalate/(R)-2-methylmalate dehydratase small subunit: leuD (MACH01_03060). Then: (2R,3S)-3-Isopropylmalate <=> 2-Isopropylmaleate + H2O (R04001, EC 4.2.1.33). Catalysed by 3-isopropylmalate/(R)-2-methylmalate dehydratase large subunit: leuC; 3-isopropylmalate/(R)-2-methylmalate dehydratase small subunit: leuD.
3) (2R,3S)-3-Isopropylmalate => 4-Methyl-2-oxopentanoate. Reaction R04426 then R01652.

[Further reactions]
L-Threonine => 2-Oxobutanoate. L-Threonine <=> 2-Oxobutanoate + Ammonia (R00996, EC 4.3.1.19). Catalysed by threonine dehydratase: MACH01_19640.
(R)-2-Methylmalate => 2-Methylmaleate. (R)-2-Methylmalate <=> 2-Methylmaleate + H2O (R03896, EC 4.2.1.35). Catalysed by 3-isopropylmalate/(R)-2-methylmalate dehydratase large subunit: leuC; 3-isopropylmalate/(R)-2-methylmalate dehydratase small subunit: leuD.
2-Methylmaleate => D-erythro-3-Methylmalate. 2-Methylmaleate + H2O <=> D-erythro-3-Methylmalate (R03898, EC 4.2.1.35). Catalysed by 3-isopropylmalate/(R)-2-methylmalate dehydratase large subunit: leuC; 3-isopropylmalate/(R)-2-methylmalate dehydratase small subunit: leuD.
L-Leucine <=> 4-Methyl-2-oxopentanoate. L-Leucine + 2-Oxoglutarate <=> 4-Methyl-2-oxopentanoate + L-Glutamate (R01090, EC 2.6.1.42). Catalysed by branched-chain amino acid aminotransferase: MACH01_09600.

[Modules complete in this genome]
Valine/isoleucine biosynthesis, pyruvate => valine / 2-oxobutanoate => isoleucine (M00019)
Isoleucine biosynthesis, threonine => 2-oxobutanoate => isoleucine (M00570)
Leucine biosynthesis, 2-oxoisovalerate => 2-oxoisocaproate (M00432)
